MapMan bin: Multi-process regulation > Programmed Cell Death (PCD) system > BON-interacting PCD co-suppressor (BAP)
Species: Spirodela polyrhiza
Database: MapMan bin assignment (PLAZA 5.0)
Identifier: 27.2.6
Parent bin: Multi-process regulation > Programmed Cell Death (PCD) system

Genes assigned to this bin (1):
- Spipo1G0099900
